AMP biosynthesis via salvage pathway in Gossypium tomentosum

Class: Purine metabolism. Proteins placed by automatic annotation (unreviewed entries).

Sub-pathway: AMP from adenine
Step 1 of 1: adenine phosphoribosyltransferase (EC 2.4.2.7). Genes: ES332_D12G260500v1 (A0A5D2IDQ3), ES332_D06G028700v1 (A0A5D2KG10), ES332_D06G126600v1 (A0A5D2KH25), ES332_D05G062200v1 (A0A5D2KQU2), ES332_D05G133000v1 (A0A5D2KVC4), ES332_D05G230800v1 (A0A5D2KZA4), ES332_A12G250500v1 (A0A5D2N2F7), ES332_A06G026400v1 (A0A5D2PYR6), ES332_A06G117500v1 (A0A5D2Q2F6), ES332_A05G060800v1 (A0A5D2QAT5), ES332_A05G131500v1 (A0A5D2QHP8), ES332_A05G226500v1 (A0A5D2QIH7)
  AMP + diphosphate = 5-phospho-alpha-D-ribose 1-diphosphate + adenine [RHEA:16609]

Sub-pathway: AMP from adenosine
Step 1 of 1: adenosine kinase (EC 2.7.1.20). Genes: ES332_D09G174300v1 (A0A5D2JHX0), ES332_D05G330900v1 (A0A5D2L2K9), ES332_A09G175900v1 (A0A5D2P897), ES332_A05G328200v1 (A0A5D2QN73)
  adenosine + ATP = AMP + ADP + H(+) [RHEA:20824]
